# Sh3bp4
Organism: Mus musculus (translated from human by orthology)
Identifier: Q921I6
Protein name: SH3 domain-binding protein 4

Regulation collected from pathway and interaction resources:
- Akt1 (RAC-alpha serine/threonine-protein kinase) acts on Sh3bp4 [PhosphoSite, iPTMnet; PMID 33761321]
- Ar (Androgen receptor) regulates transcription of Sh3bp4 [HTRIdb; PMID 20610535]
- E2f4 (Transcription factor E2F4) regulates transcription of Sh3bp4 [HTRIdb; PMID 17531812]
- Phosphorylation at Ser245 by Akt1 [PhosphoSite]
- Phosphorylation at Ser247 by Akt1 [PhosphoSite]
- Binding partners, no direction known: Eps15 [HINT, IntAct; PMID 16325581, 35044719, 9303539]; Gipc1 [HINT, IntAct, SPIKE; PMID 17353931, 29467281, 33961781, 17145710]; Ywhab [HINT, IntAct, SPIKE; PMID 17353931, 33961781, 35271311, 17145710]; Ywhae [HINT, IntAct, SPIKE; PMID 35271311, 20936779]; Ywhag [DOMINO, HINT, HPRD, IntAct, Lit-BM-17, SPIKE; PMID 15324660, 17353931, 33961781, 35271311, 36931259, 20936779, 17145710]; Ywhaq [HINT, IntAct, SPIKE; PMID 17353931, 33961781, 36931259, 17145710]; Ywhaz [HINT, IntAct, SPIKE; PMID 15161933, 35271311]